EMBL GEMs Photobacterium sanctipauli A 394: Murein Biosynthesis
Organism: Photobacterium sanctipauli A 394
11 reactions and 5 genes.
The model file names no subsystems; reactions are grouped by the subsystem or pathway that their identifiers have in BiGG, VMH, KEGG or MetaCyc, so a group may be only a fragment of its pathway.

reaction | equation | compartment | EC | gene rule | PMID
Murein D,D-carboxypeptidase (murein5p3p) (periplasm) | H2O + Two linked disacharide pentapeptide and tripeptide murein units (uncrosslinked, middle of chain) -> D-Alanine + Two linked disacharide tetrapeptide and tripeptide murein units (uncrosslinked, middle of chain) | periplasm | 3.4.16.4 | WP_036820953.1 or WP_081878971.1 | -
Murein L,D-carboxypeptidase (murein4p3p) (periplasm) | H2O + Two linked disacharide tetrapeptide and tripeptide murein units (uncrosslinked, middle of chain) -> D-Alanine + Two linked disacharide tripeptide murein units (uncrosslinked, middle of chain) | periplasm | 3.4.17.13 | - | -
Murein polymerizing transglycosylase | 2 Undecaprenyl-diphospho-N-acetylmuramoyl-(N-acetylglucosamine)-L-ala-D-glu-meso-2,6-diaminopimeloyl-D-ala-D-ala [cytosol] -> 2 H+ [cytosol] + 2 Undecaprenyl diphosphate [cytosol] + Two linked disacharide pentapeptide murein units (uncrosslinked, middle of chain) [periplasm] | several | - | WP_036824719.1 | -
Murein crosslinking transpeptidase 1A:(A2pm->D-ala) (periplasm) | Two linked disacharide pentapeptide murein units (uncrosslinked, middle of chain) -> D-Alanine + Two disacharide linked murein units, pentapeptide crosslinked tetrapeptide (A2pm->D-ala) (middle of chain) | periplasm | - | WP_036815957.1 or WP_036824719.1 or WP_036827137.1 | -
Murein D,D-carboxypeptidase (murein5px4p) (periplasm) | H2O + Two disacharide linked murein units, pentapeptide crosslinked tetrapeptide (A2pm->D-ala) (middle of chain) -> D-Alanine + Two disacharide linked murein units, tetrapeptide corsslinked tetrapeptide (A2pm->D-ala) (middle of chain) | periplasm | 3.4.16.4 | WP_036820953.1 or WP_081878971.1 | -
Murein crosslinking transpeptidase 1B:(A2pm->A2pm) (periplasm) | Two linked disacharide pentapeptide murein units (uncrosslinked, middle of chain) -> D-Alanyl-D-alanine + Two disacharide linked murein units, pentapeptide corsslinked tripeptide (A2pm->A2pm) (middle of chain) | periplasm | - | WP_036824719.1 | -
Murein D,D-carboxypeptidase (murein5p5p) (periplasm) | H2O + Two linked disacharide pentapeptide murein units (uncrosslinked, middle of chain) -> D-Alanine + Two linked disacharide pentapeptide and tetrapeptide murein units (uncrosslinked, middle of chain) | periplasm | 3.4.16.4 | WP_036820953.1 or WP_081878971.1 | -
Murein D,D-carboxypeptidase (murein5p4p) (periplasm) | H2O + Two linked disacharide pentapeptide and tetrapeptide murein units (uncrosslinked, middle of chain) -> D-Alanine + Two linked disacharide tetrapeptide murein units (uncrosslinked, middle of chain) | periplasm | 3.4.16.4 | WP_036820953.1 or WP_081878971.1 | -
Murein polymerizing transglycosylase 2 (three linked units) | Undecaprenyl-diphospho-N-acetylmuramoyl-(N-acetylglucosamine)-L-ala-D-glu-meso-2,6-diaminopimeloyl-D-ala-D-ala [cytosol] + Two linked disacharide pentapeptide murein units (uncrosslinked, middle of chain) [periplasm] -> H+ [cytosol] + Undecaprenyl diphosphate [cytosol] + Three linked disacharide pentapeptide murein units (uncrosslinked, middle of chain) [periplasm] | several | - | WP_036824719.1 | -
Murein crosslinking transpeptidase 1A:(A2pm->D-ala) (periplasm) | Three linked disacharide pentapeptide murein units (uncrosslinked, middle of chain) -> 2 D-Alanine + Three disacharide linked murein units (pentapeptide crosslinked tetrapeptide (A2pm->D-ala) tetrapeptide corsslinked tetrapeptide (A2pm->D-ala)) (middle of chain) | periplasm | - | WP_036815957.1 or WP_036824719.1 or WP_036827137.1 | -
Murein D,D-carboxypeptidase (murein5px4px4p) (periplasm) | H2O + Three disacharide linked murein units (pentapeptide crosslinked tetrapeptide (A2pm->D-ala) tetrapeptide corsslinked tetrapeptide (A2pm->D-ala)) (middle of chain) -> D-Alanine + Three disacharide linked murein units (tetrapeptide crosslinked tetrapeptide (A2pm->D-ala) & tetrapeptide corsslinked tetrapeptide (A2pm->D-ala)) (middle of chain) | periplasm | 3.4.16.4 | WP_036820953.1 or WP_081878971.1 | -